A KEGG organism pathway
Organism: Shewanella avicenniae (Prokaryotes > Bacteria > other Gammaproteobacteria > Shewanella)
Derived from the reference map by orthology, which does not show that the pathway is active here.
Only part of this genome's gene assignments is listed here.

## Genes
  pnp (JYB87_04545): polyribonucleotide nucleotidyltransferase [K00962; EC 2.7.7.8]
  ruvC (JYB87_08770): crossover junction endodeoxyribonuclease RuvC [K01159; EC 3.1.21.10]
  dnaB (JYB87_15790): replicative DNA helicase [K02314; EC 5.6.2.3]
  polA (JYB87_18325): DNA polymerase I [K02335; EC 2.7.7.7]
  dnaE (JYB87_11770): DNA polymerase III subunit alpha [K02337; EC 2.7.7.7]
  dnaN (JYB87_00010): DNA polymerase III subunit beta [K02338; EC 2.7.7.7]
  holA (JYB87_04980): DNA polymerase III subunit delta [K02340; EC 2.7.7.7]
  holB (JYB87_10305): DNA polymerase III subunit delta' [K02341; EC 2.7.7.7]
  JYB87_07740: 3'-5' exonuclease [K02342; EC 2.7.7.7]
  dnaX (JYB87_11675): DNA polymerase III subunit gamma/tau [K02343; EC 2.7.7.7]
  priB (JYB87_02205): primosomal replication protein N [K02686]
  ssb (JYB87_11875): single-strand DNA-binding protein [K03111]
  ssb (JYB87_15655): single-strand DNA-binding protein [K03111]
  JYB87_11245: SMC family ATPase [K03546]
  ruvB (JYB87_08780): holliday junction DNA helicase RuvB [K03551; EC 5.6.2.4]
  recA (JYB87_05945): recombination protein RecA [K03553]
  recD (JYB87_09075): exodeoxyribonuclease V alpha subunit [K03581; EC 3.1.11.5]
  recB (JYB87_09070): exodeoxyribonuclease V beta subunit [K03582; EC 3.1.11.5]
  recC (JYB87_09065): exodeoxyribonuclease V gamma subunit [K03583; EC 3.1.11.5]
  recO (JYB87_05615): DNA repair protein RecO (recombination protein O) [K03584]
  recF (JYB87_00015): DNA replication and repair protein RecF [K03629]
  recN (JYB87_12155): DNA repair protein RecN (Recombination protein N) [K03631]
  recQ (JYB87_01590): ATP-dependent DNA helicase RecQ [K03654; EC 5.6.2.4]
  recG (JYB87_01360): ATP-dependent DNA helicase RecG [K03655; EC 5.6.2.4]
  uvrD (JYB87_16340): ATP-dependent DNA helicase UvrD/PcrA/SRS2 [K03657; EC 5.6.2.4]
  priA (JYB87_16250): primosomal protein N' (replication factor Y) (superfamily II helicase) [K04066; EC 5.6.2.4]
  JYB87_06775: primosomal replication protein [K04067]
  recR (JYB87_11665): recombination protein RecR [K06187]
  recJ (JYB87_04105): single-stranded-DNA-specific exonuclease [K07462; EC 3.1.-.-]

This pathway is Homologous recombination - Shewanella avicenniae.
KEGG pathway savi03440
Class: Genetic Information Processing > Replication and repair
